Organism: Aythya fuligula. Proteins placed by automatic annotation (unreviewed entries).

Member: protein-synthesizing GTPase (EC 3.6.5.3). Genes: GFM1 (A0A6J3DI22)
  GTP + H2O = GDP + phosphate + H(+) [RHEA:19669]

Pathway: polypeptide chain elongation (protein biosynthesis) in Aythya fuligula.
